IMP biosynthesis via de novo pathway in Microsporum canis CBS 113480

Class: Purine metabolism. Proteins placed by automatic annotation (unreviewed entries).

Sub-pathway: 5-amino-1-(5-phospho-D-ribosyl)imidazole from N(2)-formyl-N(1)-(5-phospho-D-ribosyl)glycinamide
Step 1 of 2: phosphoribosylformylglycinamidine synthase (EC 6.3.5.3). Genes: MCYG_01603 (C5FH65)
  N(2)-formyl-N(1)-(5-phospho-beta-D-ribosyl)glycinamide + L-glutamine + ATP + H2O = 2-formamido-N(1)-(5-O-phospho-beta-D-ribosyl)acetamidine + L-glutamate + ADP + phosphate + H(+) [RHEA:17129]
Step 2 of 2: phosphoribosylformylglycinamidine cyclo-ligase (EC 6.3.3.1); phosphoribosylamine--glycine ligase (EC 6.3.4.13). Genes: MCYG_05459 (C5FRY7)
  2-formamido-N(1)-(5-O-phospho-beta-D-ribosyl)acetamidine + ATP = 5-amino-1-(5-phospho-beta-D-ribosyl)imidazole + ADP + phosphate + H(+) [RHEA:23032]
  5-phospho-beta-D-ribosylamine + glycine + ATP = N(1)-(5-phospho-beta-D-ribosyl)glycinamide + ADP + phosphate + H(+) [RHEA:17453]

Sub-pathway: 5-amino-1-(5-phospho-D-ribosyl)imidazole-4-carboxylate from 5-amino-1-(5-phospho-D-ribosyl)imidazole (carboxylase route)
Step 1 of 1: phosphoribosylaminoimidazole carboxylase (EC 4.1.1.21). Genes: MCYG_04438 (C5FNK5)
  5-amino-1-(5-phospho-D-ribosyl)imidazole-4-carboxylate + H(+) = 5-amino-1-(5-phospho-beta-D-ribosyl)imidazole + CO2 [RHEA:10792]

Sub-pathway: 5-amino-1-(5-phospho-D-ribosyl)imidazole-4-carboxamide from 5-amino-1-(5-phospho-D-ribosyl)imidazole-4-carboxylate
Step 2 of 2: adenylosuccinate lyase (EC 4.3.2.2). Genes: MCYG_05095 (C5FQX3)
  N(6)-(1,2-dicarboxyethyl)-AMP = fumarate + AMP [RHEA:16853]
  (2S)-2-[5-amino-1-(5-phospho-beta-D-ribosyl)imidazole-4-carboxamido]succinate = 5-amino-1-(5-phospho-beta-D-ribosyl)imidazole-4-carboxamide + fumarate [RHEA:23920]

Sub-pathway: IMP from 5-formamido-1-(5-phospho-D-ribosyl)imidazole-4-carboxamide
Step 1 of 1: IMP cyclohydrolase (EC 3.5.4.10); phosphoribosylaminoimidazolecarboxamide formyltransferase (EC 2.1.2.3). Genes: MCYG_01283 (C5FES1)
  IMP + H2O = 5-formamido-1-(5-phospho-D-ribosyl)imidazole-4-carboxamide [RHEA:18445]
  (6R)-10-formyltetrahydrofolate + 5-amino-1-(5-phospho-beta-D-ribosyl)imidazole-4-carboxamide = 5-formamido-1-(5-phospho-D-ribosyl)imidazole-4-carboxamide + (6S)-5,6,7,8-tetrahydrofolate [RHEA:22192]

Sub-pathway: N(1)-(5-phospho-D-ribosyl)glycinamide from 5-phospho-alpha-D-ribose 1-diphosphate
Step 1 of 2: amidophosphoribosyltransferase (EC 2.4.2.14). Genes: MCYG_03099 (C5FKQ8)
  5-phospho-beta-D-ribosylamine + L-glutamate + diphosphate = 5-phospho-alpha-D-ribose 1-diphosphate + L-glutamine + H2O [RHEA:14905]

Not placed at a step:
Other members. Genes: MCYG_08079 (C5FZF7)
